A KEGG organism pathway
Organism: Polaromonas sp. JS666 (Prokaryotes > Bacteria > Betaproteobacteria > Polaromonas)
Derived from the reference map by orthology, which does not show that the pathway is active here.

Reaction sequence 1:
1. L-Serine <=> O-Acetyl-L-serine. L-Serine + Acetyl-CoA <=> O-Acetyl-L-serine + CoA (R00586, EC 2.3.1.30). Catalysed by serine O-acetyltransferase: Bpro_3291, Bpro_1882.
2. O-Acetyl-L-serine + Hydrogen sulfide => L-Cysteine. O-Acetyl-L-serine + Hydrogen sulfide <=> L-Cysteine + Acetate (R00897, EC 2.5.1.47). Catalysed by cysteine synthase: Bpro_3360.

Reaction sequence 2:
1. L-Serine + L-Homocysteine => L-Cystathionine. L-Serine + L-Homocysteine <=> L-Cystathionine + H2O (R01290, EC 4.2.1.22). Catalysed by cystathionine beta-synthase: Bpro_2830.
2. L-Cystathionine <=> L-Cysteine. L-Cystathionine + H2O <=> L-Cysteine + Ammonia + 2-Oxobutanoate (R01001, EC 4.4.1.1). Catalysed by cystathionine gamma-lyase: Bpro_2831.

Reaction sequence 3 (genes listed for only part of it):
1. L-Aspartate => 4-Phospho-L-aspartate. ATP + L-Aspartate <=> ADP + 4-Phospho-L-aspartate (R00480, EC 2.7.2.4). Catalysed by aspartate kinase: Bpro_2860.
2. 4-Phospho-L-aspartate => L-Aspartate 4-semialdehyde. L-Aspartate 4-semialdehyde + Orthophosphate + NADP+ <=> 4-Phospho-L-aspartate + NADPH + H+ (R02291, EC 1.2.1.11). Catalysed by aspartate-semialdehyde dehydrogenase: Bpro_3612.
3. L-Aspartate 4-semialdehyde <=> L-Homoserine. L-Homoserine + NAD+ <=> L-Aspartate 4-semialdehyde + NADH + H+ (R01773, EC 1.1.1.3). Catalysed by homoserine dehydrogenase: Bpro_2190, Bpro_5333. Alternatively: L-Homoserine + NADP+ <=> L-Aspartate 4-semialdehyde + NADPH + H+ (R01775, EC 1.1.1.3). Catalysed by homoserine dehydrogenase: Bpro_2190, Bpro_5333.
4. L-Homoserine <=> O-Succinyl-L-homoserine. Succinyl-CoA + L-Homoserine <=> CoA + O-Succinyl-L-homoserine (R01777, EC 2.3.1.46). Catalysed by homoserine O-acetyltransferase/O-succinyltransferase: Bpro_4889.
5. O-Succinyl-L-homoserine => L-Cystathionine. Reaction R03260. No gene is listed for this step.
6. From the product of step 3: L-Homoserine => O-Phospho-L-homoserine. Reaction R01771. No gene is listed for this step.
7. O-Phospho-L-homoserine => L-Cystathionine. Reaction R13363. No gene is listed for this step.
8. L-Cystathionine => L-Homocysteine. L-Cystathionine + H2O <=> L-Homocysteine + Ammonia + Pyruvate (R01286, EC 4.4.1.13). Catalysed by cysteine-S-conjugate beta-lyase: Bpro_2039, Bpro_2595.
9. L-Homocysteine => L-Methionine. 5-Methyltetrahydrofolate + L-Homocysteine <=> Tetrahydrofolate + L-Methionine (R00946, EC 2.1.1.13). Catalysed by 5-methyltetrahydrofolate--homocysteine methyltransferase: Bpro_0172, Bpro_0174. Alternatively: 5-Methyltetrahydropteroyltri-L-glutamate + L-Homocysteine <=> Tetrahydropteroyltri-L-glutamate + L-Methionine (R04405, EC 2.1.1.14). Catalysed by 5-methyltetrahydropteroyltriglutamate--homocysteine methyltransferase: Bpro_3466.

Reaction sequence 4 (genes listed for only part of it):
1. L-Methionine => S-Adenosyl-L-methionine. Orthophosphate + Diphosphate + S-Adenosyl-L-methionine <=> ATP + L-Methionine + H2O (R00177, EC 2.5.1.6). Catalysed by S-adenosylmethionine synthetase: Bpro_0767.
2. S-Adenosyl-L-methionine => S-Adenosyl-L-homocysteine. Reaction R04858. No gene is listed for this step.
3. S-Adenosyl-L-homocysteine => L-Homocysteine. S-Adenosyl-L-homocysteine + H2O <=> Adenosine + L-Homocysteine (R00192, EC 3.13.2.1). Catalysed by adenosylhomocysteinase: Bpro_4132.
4. L-Serine + L-Homocysteine => L-Cystathionine. Reaction R01290 (Bpro_2830), as in step 1 of reaction sequence 2.

Further reactions:
- S-Adenosylmethioninamine => 5'-Methylthioadenosine. S-Adenosylmethioninamine + Putrescine <=> 5'-Methylthioadenosine + Spermidine (R01920, EC 2.5.1.16). Catalysed by spermidine synthase: Bpro_0913, Bpro_0912, Bpro_2535.
- 5'-Methylthioadenosine => 5-Methylthio-D-ribose. 5'-Methylthioadenosine + H2O <=> Adenine + 5-Methylthio-D-ribose (R01401, EC 3.2.2.9). Catalysed by adenosylhomocysteine nucleosidase: Bpro_4542.
- 5'-Methylthioadenosine => S-Methyl-5-thio-D-ribose 1-phosphate. 5'-Methylthioadenosine + Orthophosphate <=> Adenine + S-Methyl-5-thio-D-ribose 1-phosphate (R01402, EC 2.4.2.28). Catalysed by purine-nucleoside/S-methyl-5'-thioadenosine phosphorylase / adenosine deaminase: Bpro_2137.
- 4-Methylthio-2-oxobutanoic acid => L-Methionine. 4-Methylthio-2-oxobutanoic acid + L-Glutamate <=> L-Methionine + 2-Oxoglutarate (R07396, EC 2.6.1.57). Catalysed by aromatic-amino-acid transaminase: Bpro_2175.
- S-Adenosyl-L-homocysteine => S-Ribosyl-L-homocysteine. S-Adenosyl-L-homocysteine + H2O <=> S-Ribosyl-L-homocysteine + Adenine (R00194, EC 3.2.2.9). Catalysed by adenosylhomocysteine nucleosidase: Bpro_4542.
- Methanethiol => L-Methionine. O-Acetyl-L-homoserine + Methanethiol <=> L-Methionine + Acetate (R00651, EC 2.5.1.49). Catalysed by O-acetylhomoserine (thiol)-lyase: Bpro_1836.
- L-Homoserine => O-Acetyl-L-homoserine. Acetyl-CoA + L-Homoserine <=> CoA + O-Acetyl-L-homoserine (R01776, EC 2.3.1.31). Catalysed by homoserine O-acetyltransferase/O-succinyltransferase: Bpro_4889.
- O-Acetyl-L-homoserine => L-Homocysteine. O-Acetyl-L-homoserine + Hydrogen sulfide <=> L-Homocysteine + Acetate (R01287, EC 2.5.1.49). Catalysed by O-acetylhomoserine (thiol)-lyase: Bpro_1836.
- O-Acetyl-L-homoserine => L-Homocysteine. O-Acetyl-L-homoserine + Thiosulfate + Thioredoxin + H+ <=> L-Homocysteine + Sulfite + Thioredoxin disulfide + Acetate (R02026). Catalysed by O-acetylhomoserine (thiol)-lyase: Bpro_1836.
- 2-Oxobutanoate <=> (S)-2-Aminobutanoate. (S)-2-Aminobutanoate + 2-Oxoglutarate <=> 2-Oxobutanoate + L-Glutamate (R10991, EC 2.6.1.42). Catalysed by branched-chain amino acid aminotransferase: Bpro_0203.
- (S)-2-Aminobutanoate => gamma-L-Glutamyl-L-2-aminobutyrate. ATP + L-Glutamate + (S)-2-Aminobutanoate <=> ADP + Orthophosphate + gamma-L-Glutamyl-L-2-aminobutyrate (R10993, EC 6.3.2.2). Catalysed by glutamate---cysteine ligase: Bpro_3399, Bpro_4583.
- gamma-L-Glutamyl-L-2-aminobutyrate => Ophthalmate. ATP + gamma-L-Glutamyl-L-2-aminobutyrate + Glycine <=> ADP + Orthophosphate + Ophthalmate (R10994, EC 6.3.2.3). Catalysed by glutathione synthase: Bpro_4540.
- O-Succinyl-L-homoserine => L-Homocysteine. O-Succinyl-L-homoserine + Hydrogen sulfide <=> L-Homocysteine + Succinate (R01288, EC 2.5.1.-). Catalysed by O-succinylhomoserine sulfhydrylase: Bpro_1608.
- L-Cysteine <=> Pyruvate. L-Cysteine + H2O <=> Hydrogen sulfide + Pyruvate + Ammonia (R00782, EC 4.4.1.1, 4.4.1.13). Catalysed by cystathionine gamma-lyase: Bpro_2831; cysteine-S-conjugate beta-lyase: Bpro_2039, Bpro_2595.
- Mercaptopyruvate => Pyruvate. Mercaptopyruvate + Thioredoxin <=> Hydrogen sulfide + Pyruvate + Thioredoxin disulfide (R03105, EC 2.8.1.2). Catalysed by thiosulfate/3-mercaptopyruvate sulfurtransferase: Bpro_1742, Bpro_4850.
- D-Cysteine => Pyruvate. D-Cysteine + H2O <=> Hydrogen sulfide + Ammonia + Pyruvate (R01874, EC 4.4.1.15). Catalysed by D-cysteine desulfhydrase: Bpro_2169.
- L-Cystine => Thiocysteine. L-Cystine + H2O <=> Pyruvate + Ammonia + Thiocysteine (R02408, EC 4.4.1.1, 4.4.1.13). Catalysed by cystathionine gamma-lyase: Bpro_2831; cysteine-S-conjugate beta-lyase: Bpro_2039, Bpro_2595.
- L-Serine => Dehydroalanine. L-Serine <=> Dehydroalanine + H2O (R00590, EC 4.3.1.17). Catalysed by L-serine dehydratase: Bpro_4369.
- O-Phospho-L-serine <=> 3-Phosphonooxypyruvate. O-Phospho-L-serine + 2-Oxoglutarate <=> 3-Phosphonooxypyruvate + L-Glutamate (R04173, EC 2.6.1.52). Catalysed by phosphoserine aminotransferase: Bpro_1793.
- 3-Phosphonooxypyruvate <=> 3-Phospho-D-glycerate. 3-Phospho-D-glycerate + NAD+ <=> 3-Phosphonooxypyruvate + NADH + H+ (R01513, EC 1.1.1.95). Catalysed by D-3-phosphoglycerate dehydrogenase / 2-oxoglutarate reductase: Bpro_5117, Bpro_2956, Bpro_4572.
- O-Phospho-L-serine => L-Cysteine. O-Phospho-L-serine + Hydrogen sulfide <=> L-Cysteine + Orthophosphate (R07274, EC 2.5.1.47). Catalysed by cysteine synthase: Bpro_3360.
- 1-Aminocyclopropane-1-carboxylate => 2-Oxobutanoate. 1-Aminocyclopropane-1-carboxylate + H2O <=> 2-Oxobutanoate + Ammonia (R00997, EC 3.5.99.7). Catalysed by 1-aminocyclopropane-1-carboxylate deaminase: Bpro_3828.
- O-Acetyl-L-serine => S-Sulfo-L-cysteine. O-Acetyl-L-serine + Thiosulfate <=> S-Sulfo-L-cysteine + Acetate (R03132, EC 2.5.1.144). Catalysed by S-sulfo-L-cysteine synthase (O-acetyl-L-serine-dependent): Bpro_3726.
- (2R)-3-Sulfolactate <=> 3-Sulfopyruvate. (2R)-3-Sulfolactate + NAD+ <=> 3-Sulfopyruvate + NADH + H+ (R07136, EC 1.1.1.37). Catalysed by malate dehydrogenase: Bpro_3598.

This pathway is Cysteine and methionine metabolism - Polaromonas sp. JS666.
KEGG pathway pol00270
Class: Metabolism > Amino acid metabolism

Cysteine and methionine are sulfur-containing amino acids. Cysteine is synthesized from serine through different pathways in different organism groups. In bacteria and plants, cysteine is converted from serine (via acetylserine) by transfer of hydrogen sulfide. In animals, methionine-derived homocysteine is used as sulfur source and its condensation product with serine (cystathionine) is converted to cysteine. Cysteine is metabolized to pyruvate in multiple routes. Methionine is an essential amino acid, which animals cannot synthesize. In bacteria and plants, methionine is synthesized from aspartate. S-Adenosylmethionine (SAM), synthesized from methionine and ATP, is a methyl group donor in many important transfer reactions including DNA methylation for regulation of gene expression. SAM may also be used to regenerate methionine in the methionine salvage pathway.

Modules complete in this genome:
- Cysteine biosynthesis, serine => cysteine (M00021)
- Cysteine biosynthesis, homocysteine + serine => cysteine (M00338)
